ABC transporters - Beta vulgaris (sugar beet)
KEGG pathway bvg02010
Organism: Beta vulgaris (sugar beet) (Eukaryotes > Plants > Eudicots > Goosefoot family)
Genes are placed on KEGG's reference pathway by orthology. The organism may not use every step.
Class: Environmental Information Processing > Membrane transport

[Genes]
104889365: ABC transporter A family member 1 [K05643]
104906458: ABC transporter B family member 28 [K05657]
LOC104905624 (104905624): ABC transporter B family member 13-like [K05658; EC 7.6.2.2]
LOC104906200 (104906200): ABC transporter B family member 19 [K05658; EC 7.6.2.2]
LOC104892999 (104892999): ABC transporter B family member 2-like [K05658; EC 7.6.2.2]
LOC104883410 (104883410): ABC transporter B family member 13-like [K05658; EC 7.6.2.2]
LOC104884804 (104884804): ABC transporter B family member 9 [K05658; EC 7.6.2.2]
LOC104886957 (104886957): ABC transporter B family member 20 [K05658; EC 7.6.2.2]
LOC104898642 (104898642): ABC transporter B family member 1 [K05658; EC 7.6.2.2]
LOC104883699 (104883699): ABC transporter B family member 11 [K05658; EC 7.6.2.2]
LOC104887441 (104887441): ABC transporter B family member 15-like [K05658; EC 7.6.2.2]
LOC104902295 (104902295): putative ABC transporter B family member 8 [K05658; EC 7.6.2.2]
LOC104902345 (104902345): ABC transporter B family member 11 [K05658; EC 7.6.2.2]
LOC104904374 (104904374): ABC transporter B family member 11 [K05658; EC 7.6.2.2]
LOC104908375 (104908375): ABC transporter B family member 25 [K05662]
104884018: ABC transporter C family member 10 [K05666]
104888312: ABC transporter C family member 10 [K05666]
104888314: ABC transporter C family member 10 [K05666]
104888317: ABC transporter C family member 10-like [K05666]
104888315: ABC transporter C family member 10-like [K05666]
104892207: ABC transporter C family member 10-like [K05666]
104899084: ABC transporter C family member 14 [K05666]
LOC104904870 (104904870): ABC transporter C family member 13 [K05674]
104895117: ABC transporter D family member 1 [K25819; EC 7.6.2.4]
104892474: ABC transporter G family member 14 [K05681]
104893198: ABC transporter G family member 22 [K05681]
104894164: ABC transporter G family member 25 [K05681]
104895354: ABC transporter G family member 22-like [K05681]
104891628: ABC transporter G family member 9 [K05681]
104886919: ABC transporter G family member 6 [K05681]
104888343: ABC transporter G family member 8 [K05681]
104890084: ABC transporter G family member 23-like [K05681]
104891418: ABC transporter G family member 10 [K05681]
104895424: ABC transporter G family member 5 [K05681]
104898769: ABC transporter G family member 20 [K05681]
104890025: ABC transporter G family member 15 [K05681]
104901399: ABC transporter G family member 11 [K05681]
104904052: ABC transporter G family member 11-like [K05681]
104904056: ABC transporter G family member 11-like [K05681]
104896619: ABC transporter G family member 7 [K05681]
104891981: ABC transporter G family member 26 [K05681]
104895645: ABC transporter G family member 11 [K05681]
LOC104887716 (104887716): pleiotropic drug resistance protein TUR2 [K08711]
LOC104887729 (104887729): ABC transporter G family member 32 [K08711]
LOC104902738 (104902738): ABC transporter G family member 31 [K08711]
LOC104883146 (104883146): ABC transporter G family member 36 [K08711]
LOC104902130 (104902130): ABC transporter G family member 32 [K08711]
LOC104898459 (104898459): ABC transporter G family member 39-like [K08711]
LOC104902468 (104902468): ABC transporter G family member 38-like [K08711]
LOC104904628 (104904628): pleiotropic drug resistance protein 1 [K08711]
LOC104890645 (104890645): pleiotropic drug resistance protein 3-like [K08711]
